Cxcl12
Organism: Rattus norvegicus

Receptors in cell-cell communication lists:
- Ackr1: listed by ConnectomeDB2025; inferred from the human pair; PMID 34404752
- Ackr3 (Atypical chemokine receptor 3): listed by ConnectomeDB2025; inferred from the human pair; PMID 16107333, 16940167, 20956518
- Cd4 (T-cell surface glycoprotein CD4): listed by ConnectomeDB2025; inferred from the human pair; PMID 10600606
- Cxcr3 (C-X-C chemokine receptor type 3): listed by ConnectomeDB2025; inferred from the human pair; PMID 9660793
- Cxcr4 (C-X-C chemokine receptor type 4): listed by ConnectomeDB2025; inferred from the human pair; PMID 10233851, 12714578, 22370717, 23469143, 8752280, 8752281, 9551924, 9712844
- Gpr17 (Uracil nucleotide/cysteinyl leukotriene receptor): listed by ConnectomeDB2025; inferred from the human pair; PMID 26971834
- Gpr182: listed by ConnectomeDB2025; inferred from the human pair; PMID 33875597
- Itga4: listed by ConnectomeDB2025; inferred from the human pair; PMID 29301984
- Itga5: listed by ConnectomeDB2025; inferred from the human pair; PMID 29301984
- Itgav: listed by ConnectomeDB2025; inferred from the human pair; PMID 29301984
- Itgb1 (Integrin beta-1): listed by ConnectomeDB2025; inferred from the human pair; PMID 29301984
- Itgb3 (Integrin beta-3): listed by ConnectomeDB2025; inferred from the human pair; PMID 29301984